Organism: Ostreococcus sp
Source: PlantRegMap
Method: promoter scan with the factor's binding motif, no further support

Genes with the motif in their promoter (1333):
fgenesh1_pm.chr_7_#_229, EuGene.0100010066, gw1.7.1053.1, e_gw1.8.444.1, fgenesh1_pg.chr_9_#_208, gw1.6.589.1, e_gw1.14.293.1, e_gw1.2.792.1, EuGene.1400010244, EuGene.0900010568, gw1.1.1134.1, e_gw1.10.120.1, EuGene.1200010101, fgenesh1_pg.chr_17_#_174, fgenesh1_pm.chr_4_#_47, fgenesh1_pm.chr_4_#_245, fgenesh1_pg.chr_6_#_165, EuGene.0700010091, e_gw1.9.882.1, e_gw1.20.697.1, e_gw1.7.1056.1, fgenesh1_pm.chr_12_#_67, fgenesh1_pm.chr_1_#_431, e_gw1.3.36.1, fgenesh1_pm.chr_13_#_110,
fgenesh1_pm.chr_6_#_479, e_gw1.20.154.1, e_gw1.3.577.1, e_gw1.16.472.1, gw1.9.1332.1, gw1.2.982.1, fgenesh1_pg.chr_4_#_200, fgenesh1_pg.chr_2_#_278, fgenesh1_kg.chr_14_#_39_#_CBPU_CBPX_CBPY_826_1, e_gw1.4.547.1, EuGene.0700010090, e_gw1.8.496.1, e_gw1.6.319.1, gw1.20.480.1, gw1.15.184.1, EuGene.0100010581, EuGene.1900010024, EuGene.0900010105, fgenesh1_pm.chr_5_#_385, fgenesh1_pg.chr_4_#_97, e_gw1.5.809.1, e_gw1.3.563.1, EuGene.1600010210, e_gw1.9.850.1, EuGene.0600010652,
fgenesh1_pm.chr_6_#_510, fgenesh1_pg.chr_11_#_25, fgenesh1_pm.chr_7_#_237, fgenesh1_pg.chr_17_#_117, e_gw1.11.701.1, e_gw1.4.957.1, e_gw1.11.227.1, gw1.1.107.1, EuGene.0900010212, e_gw1.7.23.1, EuGene.1700010121, fgenesh1_pm.chr_7_#_135, gw1.17.85.1, fgenesh1_pm.chr_1_#_543, gw1.9.340.1, e_gw1.1.100.1, e_gw1.15.34.1, e_gw1.1.882.1, e_gw1.6.1506.1, e_gw1.1.163.1, EuGene.0900010085, e_gw1.1.1233.1, EuGene.0600010069, EuGene.1400010255, gw1.20.261.1,
EuGene.0400010408, e_gw1.10.346.1, e_gw1.9.781.1, e_gw1.7.751.1, e_gw1.11.221.1, fgenesh1_pm.chr_6_#_487, gw1.7.991.1, fgenesh1_pm.chr_9_#_430, EuGene.0900010084, fgenesh1_pm.chr_6_#_482, gw1.7.1001.1, fgenesh1_pm.chr_9_#_206, e_gw1.12.642.1, gw1.2.1083.1, fgenesh1_pm.chr_17_#_17, e_gw1.20.724.1, e_gw1.4.605.1, e_gw1.2.136.1, e_gw1.11.853.1, gw1.5.900.1, fgenesh1_pm.chr_5_#_120, EuGene.0100010527, e_gw1.6.97.1, e_gw1.6.1378.1, e_gw1.1.1322.1,
gw1.1.943.1, e_gw1.5.961.1, EuGene.0900010034, gw1.1.958.1, fgenesh1_pg.chr_14_#_12, e_gw1.6.138.1, gw1.8.717.1, gw1.1.499.1, EuGene.0700010248, fgenesh1_pm.chr_11_#_161, fgenesh1_pm.chr_5_#_233, e_gw1.1.467.1, fgenesh1_pm.chr_12_#_217, fgenesh1_pg.chr_14_#_72, e_gw1.7.528.1, fgenesh1_kg.chr_1_#_42_#_CBPU_CBPX_CBPY_1039_1, EuGene.1300010020, fgenesh1_pm.chr_14_#_229, fgenesh1_pg.chr_5_#_73, e_gw1.6.1579.1, gw1.16.363.1, e_gw1.5.706.1, fgenesh1_pm.chr_5_#_245, e_gw1.6.1556.1, EuGene.0900010331,
gw1.12.123.1, e_gw1.6.291.1, fgenesh1_pm.chr_9_#_68, EuGene.0500010236, e_gw1.13.62.1, e_gw1.1.1122.1, EuGene.1400010271, gw1.5.1115.1, e_gw1.1.730.1, fgenesh1_pm.chr_8_#_221, e_gw1.12.440.1, EuGene.0800010040, EuGene.1100010042, e_gw1.1.1183.1, fgenesh1_pm.chr_20_#_191, e_gw1.14.745.1, e_gw1.7.535.1, e_gw1.4.555.1, gw1.11.542.1, e_gw1.5.741.1, e_gw1.16.302.1, fgenesh1_pm.chr_6_#_57, e_gw1.14.588.1, e_gw1.14.399.1, e_gw1.2.1041.1,
EuGene.0600010402, fgenesh1_pm.chr_6_#_483, e_gw1.4.59.1, fgenesh1_pm.chr_8_#_54, fgenesh1_pm.chr_8_#_275, e_gw1.1.154.1, e_gw1.2.333.1, gw1.9.720.1, fgenesh1_pm.chr_9_#_366, e_gw1.13.138.1, fgenesh1_pg.chr_2_#_170, e_gw1.8.307.1, EuGene.0500010336, e_gw1.16.306.1, fgenesh1_kg.chr_19_#_14_#_CBPU_CBPX_CBPY_1359_1, fgenesh1_pm.chr_8_#_63, gw1.20.668.1, fgenesh1_pg.chr_9_#_323, EuGene.0400010025, fgenesh1_pm.chr_12_#_267, EuGene.1700010048, e_gw1.9.1368.1, e_gw1.4.457.1, gw1.5.1140.1, e_gw1.5.231.1,
EuGene.1100010178, fgenesh1_pm.chr_4_#_357, EuGene.0100010208, gw1.9.1300.1, fgenesh1_pm.chr_1_#_378, EuGene.0900010433, gw1.20.342.1, EuGene.1000010174, e_gw1.13.82.1, gw1.16.74.1, e_gw1.13.305.1, EuGene.0100010597, gw1.8.847.1, gw1.3.416.1, fgenesh1_pm.chr_8_#_51, e_gw1.13.107.1, gw1.20.541.1, fgenesh1_pm.chr_14_#_207, e_gw1.10.351.1, e_gw1.1.258.1, e_gw1.6.1684.1, fgenesh1_pm.chr_6_#_417, EuGene.0700010196, fgenesh1_pm.chr_1_#_496, gw1.9.1331.1,
fgenesh1_pm.chr_8_#_70, EuGene.1400010020, e_gw1.6.747.1, EuGene.0900010238, gw1.9.574.1, gw1.5.660.1, gw1.20.745.1, e_gw1.12.752.1, e_gw1.1.1469.1, EuGene.0200010362, gw1.1.368.1, gw1.20.15.1, e_gw1.16.546.1, EuGene.1700010180, EuGene.1600010190, fgenesh1_pm.chr_9_#_414, fgenesh1_pm.chr_10_#_64, EuGene.0100010483, fgenesh1_kg.chr_13_#_28_#_CBPU_CBPX_CBPY_879_1, fgenesh1_pm.chr_12_#_43, e_gw1.6.1068.1, fgenesh1_pm.chr_8_#_163, gw1.17.285.1, gw1.5.898.1, EuGene.1000010239,
fgenesh1_pm.chr_13_#_250, e_gw1.1.685.1, fgenesh1_pm.chr_4_#_110, fgenesh1_pm.chr_3_#_145, e_gw1.14.684.1, fgenesh1_pm.chr_5_#_333, e_gw1.2.846.1, fgenesh1_pg.chr_15_#_66, fgenesh1_pm.chr_9_#_178, gw1.12.736.1, e_gw1.11.216.1, EuGene.1200010014, fgenesh1_pm.chr_9_#_331, fgenesh1_pm.chr_16_#_149, fgenesh1_pm.chr_9_#_97, gw1.1.1569.1, gw1.17.441.1, fgenesh1_pm.chr_13_#_238, e_gw1.11.219.1, fgenesh1_pg.chr_6_#_219, fgenesh1_pg.chr_19_#_5, e_gw1.3.129.1, fgenesh1_pm.chr_10_#_93, EuGene.1500010114, gw1.7.564.1,
e_gw1.6.1226.1, fgenesh1_pg.chr_10_#_121, e_gw1.11.47.1, EuGene.0600010457, gw1.20.679.1, gw1.4.124.1, gw1.5.413.1, gw1.11.780.1, gw1.20.718.1, fgenesh1_pm.chr_9_#_455, e_gw1.6.1335.1, gw1.10.12.1, fgenesh1_pg.chr_9_#_178, EuGene.1100010035, EuGene.0500010022, e_gw1.4.1140.1, EuGene.1100010004, EuGene.0800010264, EuGene.0600010411, e_gw1.12.92.1, fgenesh1_pg.chr_1_#_69, e_gw1.2.863.1, gw1.6.579.1, gw1.3.96.1, gw1.14.524.1,
fgenesh1_pm.chr_12_#_128, e_gw1.12.612.1, e_gw1.13.619.1, e_gw1.6.948.1, e_gw1.4.874.1, fgenesh1_pg.chr_6_#_45, EuGene.0500010035, gw1.3.569.1, e_gw1.8.380.1, fgenesh1_pm.chr_13_#_186, gw1.8.664.1, EuGene.1800010020, e_gw1.1.1395.1, e_gw1.2.936.1, gw1.9.1242.1, e_gw1.8.667.1, e_gw1.5.1009.1, fgenesh1_kg.chr_4_#_44_#_CBPU_CBPX_CBPY_938_1, EuGene.0700010385, e_gw1.20.711.1, EuGene.0400010188, e_gw1.9.377.1, gw1.16.384.1, fgenesh1_pm.chr_11_#_12, gw1.16.576.1,
gw1.14.497.1, fgenesh1_pm.chr_13_#_99, gw1.12.105.1, fgenesh1_pm.chr_1_#_84, gw1.5.1102.1, EuGene.1100010186, fgenesh1_pg.chr_2_#_84, e_gw1.1.192.1, fgenesh1_kg.chr_10_#_35_#_CBPU_CBPX_CBPY_315_1, e_gw1.9.253.1, gw1.1.861.1, e_gw1.12.342.1, e_gw1.12.692.1, fgenesh1_pm.chr_6_#_430, gw1.12.852.1, e_gw1.1.1136.1, e_gw1.1.1144.1, e_gw1.11.199.1, e_gw1.1.453.1, fgenesh1_pg.chr_4_#_174, EuGene.1000010134, fgenesh1_pm.chr_5_#_166, fgenesh1_pm.chr_6_#_163, e_gw1.2.643.1, e_gw1.12.276.1,
gw1.6.1688.1, EuGene.1000010032, e_gw1.6.1164.1, e_gw1.3.546.1, fgenesh1_pm.chr_3_#_81, fgenesh1_pg.chr_7_#_290, fgenesh1_pm.chr_3_#_114, fgenesh1_pm.chr_12_#_28, fgenesh1_pm.chr_6_#_536, fgenesh1_pg.chr_4_#_203, gw1.3.258.1, EuGene.0100010327, fgenesh1_pg.chr_6_#_19, e_gw1.6.1281.1, e_gw1.9.829.1, fgenesh1_pg.chr_9_#_19, e_gw1.2.691.1, EuGene.0700010384, gw1.20.350.1, e_gw1.9.706.1, EuGene.0100010537, e_gw1.3.388.1, e_gw1.13.701.1, e_gw1.1.1208.1, fgenesh1_pm.chr_16_#_18,
gw1.1.1519.1, fgenesh1_pm.chr_17_#_77, EuGene.0700010177, e_gw1.7.126.1, EuGene.0400010100, fgenesh1_kg.chr_6_#_72_#_CBPU_CBPX_CBPY_0_0_CBPY1204.b1, gw1.5.325.1, fgenesh1_pm.chr_5_#_262, gw1.17.213.1, EuGene.0100010480, e_gw1.9.134.1, EuGene.0500010233, e_gw1.11.663.1, gw1.14.368.1, e_gw1.11.128.1, fgenesh1_pm.chr_13_#_82, EuGene.1400010294, gw1.7.962.1, e_gw1.3.418.1, fgenesh1_pm.chr_12_#_158, EuGene.1500010112, e_gw1.8.187.1, e_gw1.11.627.1, e_gw1.10.204.1, EuGene.0100010389,
e_gw1.10.246.1, EuGene.0100010245, e_gw1.7.1010.1, e_gw1.8.756.1, gw1.9.1164.1, e_gw1.4.739.1, EuGene.0400010373, e_gw1.4.178.1, EuGene.0900010245, e_gw1.6.113.1, fgenesh1_pm.chr_6_#_161, gw1.11.64.1, e_gw1.2.676.1, EuGene.0500010234, EuGene.1100010263, gw1.13.696.1, EuGene.1100010166, e_gw1.8.494.1, e_gw1.1.509.1, e_gw1.16.188.1, gw1.12.605.1, e_gw1.6.143.1, fgenesh1_pm.chr_1_#_452, fgenesh1_pm.chr_7_#_94, e_gw1.4.673.1,
fgenesh1_pg.chr_4_#_251, gw1.2.297.1, fgenesh1_pm.chr_20_#_89, EuGene.0500010215, fgenesh1_pm.chr_11_#_209, EuGene.0700010115, e_gw1.14.426.1, fgenesh1_pm.chr_6_#_119, e_gw1.5.857.1, fgenesh1_pm.chr_7_#_85, fgenesh1_pm.chr_11_#_63, e_gw1.3.145.1, EuGene.0500010253, fgenesh1_pg.chr_11_#_126, e_gw1.6.861.1, fgenesh1_pg.chr_15_#_26, e_gw1.9.1160.1, gw1.9.571.1, EuGene.0200010504, e_gw1.8.660.1, fgenesh1_pm.chr_5_#_381, EuGene.0700010295, fgenesh1_pm.chr_1_#_370, gw1.5.1061.1, EuGene.1400010245,
EuGene.2000010304, fgenesh1_pg.chr_15_#_24, fgenesh1_pm.chr_1_#_273, gw1.9.769.1, EuGene.0400010201, fgenesh1_pm.chr_8_#_7, e_gw1.20.536.1, e_gw1.14.102.1, e_gw1.6.1133.1, fgenesh1_pm.chr_14_#_146, EuGene.1600010096, gw1.9.1253.1, EuGene.2000010066, EuGene.0300010141, e_gw1.5.79.1, fgenesh1_pm.chr_8_#_264, fgenesh1_pg.chr_5_#_125, e_gw1.5.648.1, e_gw1.5.1126.1, gw1.5.968.1, fgenesh1_pm.chr_1_#_373, e_gw1.11.747.1, e_gw1.9.404.1, e_gw1.12.5.1, EuGene.0800010323,
fgenesh1_pm.chr_3_#_220, gw1.20.371.1, e_gw1.6.1441.1, gw1.4.582.1, fgenesh1_pm.chr_6_#_80, e_gw1.2.517.1, gw1.11.492.1, EuGene.0600010221, fgenesh1_pm.chr_9_#_377, e_gw1.4.970.1, fgenesh1_pg.chr_11_#_73, fgenesh1_pg.chr_5_#_242, e_gw1.13.406.1, e_gw1.1.1016.1, EuGene.1100010223, e_gw1.1.357.1, fgenesh1_pm.chr_8_#_206, e_gw1.9.1385.1, e_gw1.3.545.1, gw1.4.574.1, gw1.17.288.1, fgenesh1_pm.chr_10_#_130, fgenesh1_pm.chr_1_#_242, gw1.12.561.1, e_gw1.7.268.1,
fgenesh1_pg.chr_12_#_127, e_gw1.4.726.1, EuGene.0600010014, EuGene.1400010288, gw1.19.109.1, gw1.13.459.1, gw1.4.779.1, fgenesh1_pg.chr_17_#_60, e_gw1.8.720.1, EuGene.1300010136, fgenesh1_pm.chr_4_#_371, gw1.9.674.1, EuGene.0400010326, EuGene.2000010208, gw1.12.765.1, gw1.6.941.1, EuGene.1100010324, fgenesh1_pm.chr_16_#_101, e_gw1.5.361.1, EuGene.0700010493, e_gw1.5.670.1, fgenesh1_pm.chr_7_#_232, e_gw1.2.937.1, e_gw1.11.174.1, e_gw1.20.364.1,
e_gw1.8.124.1, e_gw1.4.879.1, gw1.16.485.1, e_gw1.7.456.1, fgenesh1_pg.chr_1_#_50, fgenesh1_pg.chr_15_#_4, e_gw1.2.1008.1, e_gw1.1.1336.1, e_gw1.4.1215.1, fgenesh1_pm.chr_6_#_349, fgenesh1_pm.chr_1_#_128, EuGene.2000010091, gw1.9.717.1, e_gw1.11.407.1, EuGene.1000010166, gw1.13.624.1, EuGene.1700010115, e_gw1.13.693.1, e_gw1.4.1144.1, e_gw1.9.972.1, e_gw1.9.1328.1, e_gw1.8.384.1, fgenesh1_kg.chr_11_#_24_#_CBPU_CBPX_CBPY_492_1, e_gw1.14.418.1, e_gw1.16.335.1,
gw1.12.367.1, gw1.20.450.1, e_gw1.4.1132.1, e_gw1.6.770.1, fgenesh1_pm.chr_6_#_90, EuGene.0100010618, EuGene.0500010438, e_gw1.5.988.1, e_gw1.6.597.1, fgenesh1_pm.chr_14_#_52, EuGene.1000010141, e_gw1.5.799.1, fgenesh1_pm.chr_4_#_103, fgenesh1_pm.chr_15_#_71, e_gw1.19.43.1, gw1.9.1136.1, EuGene.0400010266, fgenesh1_pm.chr_3_#_199, gw1.11.940.1, fgenesh1_pm.chr_4_#_99, fgenesh1_pm.chr_9_#_73, e_gw1.11.698.1, EuGene.1400010276, fgenesh1_pm.chr_1_#_524, e_gw1.12.208.1,
e_gw1.15.286.1, e_gw1.11.175.1, e_gw1.6.782.1, e_gw1.9.1040.1, e_gw1.20.707.1, e_gw1.14.206.1, gw1.13.244.1, e_gw1.3.260.1, gw1.12.408.1, gw1.7.944.1, gw1.11.914.1, fgenesh1_pm.chr_7_#_7, e_gw1.9.830.1, e_gw1.11.645.1, fgenesh1_kg.chr_7_#_13_#_CBPU_CBPX_CBPY_1326_1, e_gw1.4.28.1, e_gw1.20.684.1, e_gw1.4.802.1, e_gw1.6.11.1, fgenesh1_pm.chr_6_#_141, e_gw1.4.1053.1, EuGene.0500010090, gw1.1.562.1, e_gw1.6.1336.1, e_gw1.7.576.1,
e_gw1.13.359.1, EuGene.0700010126, fgenesh1_pg.chr_3_#_35, fgenesh1_pg.chr_4_#_148, fgenesh1_pm.chr_5_#_366, fgenesh1_pm.chr_8_#_71, e_gw1.7.524.1, e_gw1.16.385.1, EuGene.0300010095, fgenesh1_pm.chr_7_#_337, e_gw1.8.548.1, EuGene.0600010256, EuGene.0400010517, fgenesh1_pg.chr_9_#_44, EuGene.0500010369, e_gw1.9.82.1, e_gw1.12.535.1, fgenesh1_pg.chr_5_#_91, gw1.1.218.1, gw1.5.575.1, EuGene.0500010405, fgenesh1_pm.chr_6_#_258, e_gw1.12.788.1, e_gw1.17.35.1, EuGene.2000010120,
gw1.1.863.1, e_gw1.6.281.1, e_gw1.11.672.1, EuGene.1700010187, e_gw1.11.517.1, gw1.20.743.1, EuGene.0700010045, e_gw1.3.366.1, gw1.9.988.1, e_gw1.7.372.1, e_gw1.15.227.1, gw1.12.798.1, e_gw1.14.484.1, gw1.6.808.1, EuGene.0500010024, EuGene.0100010660, EuGene.0600010095, e_gw1.3.617.1, e_gw1.20.447.1, gw1.12.67.1, e_gw1.20.614.1, e_gw1.10.566.1, e_gw1.7.303.1, e_gw1.6.1162.1, fgenesh1_pm.chr_5_#_205,
gw1.10.67.1, EuGene.1900010068, e_gw1.4.1043.1, e_gw1.12.539.1, EuGene.0700010200, gw1.7.1091.1, e_gw1.1.560.1, e_gw1.12.597.1, fgenesh1_pg.chr_12_#_151, gw1.7.619.1, EuGene.0600010102, EuGene.0700010405, e_gw1.20.293.1, e_gw1.14.267.1, e_gw1.16.135.1, gw1.4.250.1, EuGene.0600010284, gw1.1.691.1, e_gw1.9.1231.1, e_gw1.6.60.1, e_gw1.6.1284.1, e_gw1.6.1250.1, e_gw1.16.88.1, fgenesh1_pm.chr_14_#_35, fgenesh1_kg.chr_9_#_40_#_CBPU_CBPX_CBPY_598_1,
EuGene.1100010007, e_gw1.1.885.1, fgenesh1_pm.chr_14_#_169, e_gw1.8.845.1, e_gw1.1.411.1, fgenesh1_pg.chr_5_#_304, fgenesh1_pm.chr_13_#_86, e_gw1.9.393.1, e_gw1.1.393.1, fgenesh1_pm.chr_6_#_218, gw1.9.592.1, fgenesh1_pm.chr_20_#_177, e_gw1.19.162.1, e_gw1.12.416.1, e_gw1.8.180.1, gw1.14.712.1, EuGene.0700010386, e_gw1.20.429.1, e_gw1.6.1583.1, EuGene.0600010247, fgenesh1_pm.chr_5_#_380, EuGene.1700010181, e_gw1.13.276.1, EuGene.0400010516, e_gw1.7.777.1,
e_gw1.19.202.1, e_gw1.4.1101.1, fgenesh1_pm.chr_6_#_451, EuGene.0500010289, EuGene.0400010280, e_gw1.1.1451.1, e_gw1.2.876.1, EuGene.0600010042, gw1.15.280.1, e_gw1.13.349.1, e_gw1.8.295.1, e_gw1.14.299.1, e_gw1.6.443.1, EuGene.1700010169, gw1.13.534.1, gw1.17.576.1, e_gw1.7.676.1, e_gw1.11.594.1, fgenesh1_pm.chr_3_#_125, e_gw1.13.654.1, EuGene.0700010404, fgenesh1_pm.chr_14_#_11, fgenesh1_pm.chr_17_#_37, fgenesh1_pg.chr_1_#_332, fgenesh1_pm.chr_13_#_74,
fgenesh1_pm.chr_2_#_2, e_gw1.10.414.1, fgenesh1_kg.chr_5_#_22_#_CBPU_CBPX_CBPY_967_1, EuGene.0900010631, EuGene.0900010305, fgenesh1_kg.chr_17_#_21_#_CBPU_CBPX_CBPY_611_1, gw1.8.297.1, fgenesh1_kg.chr_16_#_41_#_CBPU_CBPX_CBPY_1444_1, EuGene.0900010621, e_gw1.4.280.1, e_gw1.5.925.1, e_gw1.14.180.1, e_gw1.4.273.1, gw1.8.754.1, e_gw1.2.1116.1, fgenesh1_kg.chr_7_#_3_#_CBPU_CBPX_CBPY_1001_1, fgenesh1_pm.chr_6_#_429, EuGene.1900010122, gw1.20.401.1, e_gw1.4.1115.1, e_gw1.4.402.1, e_gw1.13.344.1, e_gw1.5.849.1, fgenesh1_pg.chr_17_#_178, e_gw1.6.457.1,
EuGene.0600010426, e_gw1.1.84.1, fgenesh1_pm.chr_4_#_67, e_gw1.11.386.1, e_gw1.11.52.1, EuGene.1600010161, gw1.5.396.1, fgenesh1_pm.chr_6_#_523, e_gw1.9.1149.1, e_gw1.14.574.1, EuGene.2000010075, e_gw1.14.525.1, fgenesh1_pm.chr_20_#_14, e_gw1.20.605.1, EuGene.0700010472, fgenesh1_pm.chr_10_#_35, e_gw1.9.806.1, e_gw1.4.660.1, EuGene.0900010363, e_gw1.4.425.1, fgenesh1_pm.chr_1_#_127, e_gw1.14.378.1, EuGene.1100010315, e_gw1.13.436.1, gw1.10.58.1,
gw1.5.1137.1, fgenesh1_kg.chr_7_#_70_#_CBPU_CBPX_CBPY_686_1, fgenesh1_pm.chr_7_#_31, e_gw1.17.551.1, fgenesh1_pm.chr_15_#_56, fgenesh1_kg.chr_1_#_32_#_CBPU_CBPX_CBPY_635_1, e_gw1.11.439.1, e_gw1.3.601.1, gw1.20.698.1, EuGene.0700010316, e_gw1.12.622.1, fgenesh1_pm.chr_8_#_67, fgenesh1_pg.chr_4_#_21, fgenesh1_pm.chr_7_#_230, e_gw1.20.721.1, fgenesh1_pg.chr_20_#_8, EuGene.0900010476, e_gw1.20.462.1, gw1.11.172.1, e_gw1.2.455.1, EuGene.1400010184, EuGene.0300010142, e_gw1.7.799.1, e_gw1.13.215.1, fgenesh1_pm.chr_11_#_5,
fgenesh1_pm.chr_1_#_221, e_gw1.9.921.1, EuGene.0900010418, e_gw1.14.64.1, fgenesh1_pm.chr_19_#_35, gw1.6.1337.1, fgenesh1_pm.chr_10_#_80, fgenesh1_pm.chr_14_#_64, e_gw1.1.1348.1, e_gw1.4.299.1, gw1.7.718.1, e_gw1.15.57.1, fgenesh1_pm.chr_1_#_97, EuGene.0400010086, fgenesh1_pm.chr_7_#_149, e_gw1.11.205.1, fgenesh1_pg.chr_8_#_156, e_gw1.4.670.1, e_gw1.15.192.1, fgenesh1_pm.chr_12_#_17, gw1.1.1471.1, gw1.4.1151.1, e_gw1.9.1162.1, fgenesh1_pm.chr_12_#_162, e_gw1.20.673.1,
gw1.12.691.1, e_gw1.16.598.1, e_gw1.13.243.1, fgenesh1_pg.chr_3_#_69, e_gw1.16.44.1, EuGene.0800010060, EuGene.1900010062, e_gw1.9.756.1, e_gw1.16.313.1, e_gw1.1.1304.1, fgenesh1_pm.chr_10_#_86, e_gw1.1.702.1, gw1.14.515.1, e_gw1.8.750.1, e_gw1.7.607.1, gw1.8.357.1, e_gw1.11.724.1, gw1.9.630.1, e_gw1.13.627.1, fgenesh1_pm.chr_4_#_6, fgenesh1_pm.chr_4_#_25, e_gw1.8.23.1, fgenesh1_pm.chr_18_#_16, EuGene.1700010057, e_gw1.2.658.1,
gw1.8.576.1, e_gw1.14.329.1, EuGene.0900010434, e_gw1.3.445.1, e_gw1.17.542.1, e_gw1.14.69.1, e_gw1.2.866.1, EuGene.1200010077, gw1.3.276.1, fgenesh1_pg.chr_20_#_123, e_gw1.6.1528.1, e_gw1.20.658.1, fgenesh1_pm.chr_18_#_8, e_gw1.7.426.1, EuGene.0700010147, EuGene.0600010283, e_gw1.12.327.1, e_gw1.20.545.1, e_gw1.8.699.1, e_gw1.15.215.1, gw1.7.667.1, fgenesh1_pg.chr_1_#_10, e_gw1.4.840.1, gw1.9.1365.1, e_gw1.6.309.1,
gw1.7.583.1, fgenesh1_pg.chr_12_#_59, EuGene.0200010395, e_gw1.14.458.1, e_gw1.1.402.1, fgenesh1_pg.chr_7_#_296, e_gw1.7.32.1, e_gw1.20.444.1, e_gw1.14.394.1, e_gw1.1.12.1, EuGene.1100010207, e_gw1.4.1001.1, fgenesh1_pm.chr_5_#_24, e_gw1.1.280.1, fgenesh1_pm.chr_7_#_377, EuGene.1100010081, gw1.16.432.1, e_gw1.8.869.1, EuGene.0300010152, gw1.7.591.1, fgenesh1_pg.chr_4_#_277, fgenesh1_pm.chr_8_#_209, gw1.3.59.1, gw1.19.139.1, e_gw1.6.1050.1,
e_gw1.10.394.1, fgenesh1_pg.chr_9_#_24, fgenesh1_pg.chr_3_#_195, fgenesh1_pm.chr_3_#_18, gw1.7.691.1, fgenesh1_pm.chr_13_#_31, EuGene.0900010222, e_gw1.11.534.1, gw1.9.135.1, fgenesh1_pm.chr_10_#_141, fgenesh1_pg.chr_10_#_140, gw1.12.313.1, fgenesh1_pm.chr_1_#_3, EuGene.0800010180, gw1.1.950.1, e_gw1.6.740.1, e_gw1.7.1046.1, fgenesh1_pm.chr_6_#_432, EuGene.1200010127, EuGene.1600010102, gw1.9.1205.1, fgenesh1_pg.chr_2_#_176, e_gw1.20.717.1, fgenesh1_pg.chr_9_#_56, fgenesh1_pm.chr_4_#_160,
fgenesh1_pm.chr_11_#_1, e_gw1.17.519.1, fgenesh1_kg.chr_16_#_33_#_CBPU_CBPX_CBPY_1352_1, fgenesh1_pm.chr_19_#_71, e_gw1.20.523.1, e_gw1.13.744.1, fgenesh1_pm.chr_2_#_213, fgenesh1_pm.chr_1_#_442, gw1.6.1363.1, gw1.6.745.1, gw1.14.696.1, EuGene.1800010003, gw1.19.64.1, e_gw1.1.38.1, e_gw1.9.1030.1, e_gw1.5.494.1, fgenesh1_pm.chr_13_#_139, EuGene.0800010286, fgenesh1_pm.chr_10_#_131, EuGene.0600010198, fgenesh1_pm.chr_4_#_82, fgenesh1_pm.chr_4_#_315, fgenesh1_pg.chr_4_#_16, EuGene.1500010057, e_gw1.11.207.1,
e_gw1.3.98.1, EuGene.1100010138, EuGene.0600010740, e_gw1.1.403.1, fgenesh1_pm.chr_9_#_411, e_gw1.8.411.1, EuGene.0700010075, e_gw1.5.798.1, EuGene.0800010002, fgenesh1_kg.chr_12_#_35_#_CBPU_CBPX_CBPY_1437_1, e_gw1.16.320.1, gw1.6.1195.1, e_gw1.6.33.1, fgenesh1_pm.chr_8_#_9, e_gw1.8.33.1, fgenesh1_pg.chr_11_#_204, gw1.6.1440.1, gw1.16.419.1, gw1.9.859.1, e_gw1.1.332.1, e_gw1.1.1051.1, gw1.6.1388.1, fgenesh1_pm.chr_4_#_148, EuGene.0700010085, fgenesh1_pm.chr_4_#_313,
fgenesh1_pm.chr_1_#_152, gw1.9.1209.1, gw1.6.282.1, EuGene.0600010276, e_gw1.20.135.1, fgenesh1_pm.chr_8_#_204, gw1.4.891.1, e_gw1.7.122.1, fgenesh1_pm.chr_4_#_21, fgenesh1_pm.chr_2_#_5, e_gw1.17.503.1, fgenesh1_pm.chr_12_#_85, gw1.17.119.1, gw1.5.1011.1, EuGene.0300010303, fgenesh1_pm.chr_2_#_219, gw1.7.840.1, e_gw1.14.450.1, fgenesh1_pm.chr_14_#_48, fgenesh1_pm.chr_3_#_71, e_gw1.8.133.1, e_gw1.6.1327.1, e_gw1.15.314.1, gw1.7.617.1, e_gw1.11.231.1,
e_gw1.1.899.1, EuGene.0100010324, e_gw1.3.369.1, e_gw1.9.1141.1, gw1.20.280.1, e_gw1.5.195.1, e_gw1.12.606.1, e_gw1.17.49.1, gw1.6.1558.1, e_gw1.9.812.1, fgenesh1_pm.chr_7_#_78, e_gw1.2.1105.1, EuGene.1200010023, e_gw1.4.76.1, EuGene.0700010348, e_gw1.3.436.1, e_gw1.15.51.1, e_gw1.12.96.1, e_gw1.17.493.1, fgenesh1_pm.chr_13_#_236, gw1.7.1060.1, fgenesh1_pm.chr_6_#_164, gw1.7.484.1, e_gw1.12.207.1, fgenesh1_pm.chr_13_#_188,
e_gw1.7.613.1, fgenesh1_pm.chr_3_#_115, fgenesh1_pm.chr_11_#_28, fgenesh1_pm.chr_14_#_47, gw1.1.637.1, EuGene.0200010444, EuGene.1400010177, e_gw1.4.362.1, gw1.5.634.1, gw1.5.879.1, e_gw1.5.680.1, fgenesh1_pm.chr_15_#_47, gw1.11.56.1, e_gw1.1.113.1, e_gw1.6.39.1, fgenesh1_pm.chr_20_#_32, e_gw1.11.274.1, e_gw1.2.215.1, fgenesh1_pg.chr_1_#_159, EuGene.1700010022, e_gw1.12.115.1, e_gw1.14.9.1, e_gw1.14.199.1, e_gw1.1.99.1, fgenesh1_pm.chr_5_#_244,
e_gw1.3.27.1, e_gw1.11.965.1, fgenesh1_pm.chr_6_#_466, fgenesh1_pm.chr_3_#_10, e_gw1.11.742.1, EuGene.0700010407, gw1.2.959.1, e_gw1.20.220.1, gw1.8.7.1, fgenesh1_pm.chr_5_#_334, e_gw1.15.116.1, fgenesh1_pg.chr_4_#_266, EuGene.0400010163, EuGene.0900010450, gw1.13.664.1, e_gw1.5.704.1, e_gw1.20.181.1, e_gw1.12.482.1, e_gw1.17.525.1, e_gw1.11.396.1, fgenesh1_pm.chr_10_#_108, e_gw1.1.412.1, gw1.1.1508.1, e_gw1.9.858.1, e_gw1.16.455.1,
fgenesh1_kg.chr_3_#_38_#_CBPU_CBPX_CBPY_516_1, e_gw1.2.707.1, gw1.5.920.1, EuGene.0100010221, fgenesh1_pm.chr_20_#_230, fgenesh1_pm.chr_13_#_246, EuGene.0100010699, gw1.6.1345.1, gw1.14.439.1, e_gw1.5.393.1, gw1.1.544.1, gw1.3.275.1, e_gw1.9.1250.1, fgenesh1_pm.chr_1_#_224, fgenesh1_pm.chr_13_#_206, gw1.7.935.1, fgenesh1_kg.chr_6_#_35_#_CBPU_CBPX_CBPY_1253_1, e_gw1.20.650.1, e_gw1.13.432.1, fgenesh1_kg.chr_11_#_48_#_CBPU_CBPX_CBPY_1309_1, EuGene.0100010023, fgenesh1_kg.chr_13_#_30_#_CBPU_CBPX_CBPY_233_1, gw1.13.136.1, e_gw1.2.778.1, e_gw1.12.363.1,
EuGene.1600010135, EuGene.0300010297, e_gw1.3.312.1, fgenesh1_kg.chr_9_#_6_#_CBPU_CBPX_CBPY_1028_1, EuGene.1200010036, fgenesh1_pm.chr_4_#_173, fgenesh1_pm.chr_14_#_147, e_gw1.20.449.1, EuGene.0700010189, fgenesh1_pm.chr_7_#_196, EuGene.0800010197, fgenesh1_pm.chr_3_#_173, e_gw1.13.203.1, gw1.12.455.1, EuGene.0100010579, e_gw1.20.27.1, fgenesh1_pm.chr_7_#_208, fgenesh1_pg.chr_18_#_7, fgenesh1_pm.chr_9_#_445, fgenesh1_pg.chr_20_#_68, e_gw1.16.405.1, e_gw1.6.964.1, e_gw1.8.619.1, fgenesh1_pm.chr_8_#_113, fgenesh1_pm.chr_12_#_58,
fgenesh1_pm.chr_4_#_81, gw1.7.671.1, gw1.15.277.1, e_gw1.9.76.1, gw1.9.1153.1, e_gw1.20.148.1, EuGene.2000010302, e_gw1.5.557.1, fgenesh1_pm.chr_10_#_92, e_gw1.14.523.1, EuGene.0700010373, fgenesh1_pm.chr_9_#_222, fgenesh1_pm.chr_8_#_200, e_gw1.15.94.1, fgenesh1_kg.chr_2_#_12_#_CBPU_CBPX_CBPY_600_1, e_gw1.2.489.1, e_gw1.15.53.1, e_gw1.8.501.1, gw1.3.319.1, e_gw1.5.753.1, fgenesh1_pm.chr_8_#_3, EuGene.1700010049, e_gw1.9.1239.1, fgenesh1_pm.chr_9_#_437, gw1.10.447.1,
e_gw1.6.932.1, gw1.4.965.1, EuGene.1200010280, gw1.13.440.1, fgenesh1_pm.chr_13_#_20, gw1.3.468.1, EuGene.0900010060, e_gw1.13.209.1, gw1.8.449.1, e_gw1.2.1019.1, gw1.12.787.1, e_gw1.10.118.1, fgenesh1_pm.chr_1_#_427, e_gw1.2.55.1, e_gw1.10.232.1, EuGene.0600010446, gw1.8.685.1, gw1.5.1084.1, EuGene.1700010288, EuGene.0400010038, EuGene.0300010089, fgenesh1_pm.chr_14_#_160, e_gw1.4.226.1, e_gw1.10.130.1, gw1.6.854.1,
e_gw1.7.596.1, gw1.3.266.1, EuGene.0200010001, gw1.1.104.1, EuGene.0600010045, fgenesh1_pm.chr_2_#_220, e_gw1.9.1290.1, e_gw1.1.703.1, EuGene.0100010351, e_gw1.8.487.1, e_gw1.4.81.1, e_gw1.11.848.1, EuGene.1600010213, EuGene.0900010205, e_gw1.17.451.1, gw1.15.135.1, EuGene.1400010121, EuGene.0900010549, e_gw1.8.575.1, fgenesh1_pg.chr_17_#_189, gw1.20.109.1, fgenesh1_pm.chr_4_#_239, EuGene.0100010555, fgenesh1_pg.chr_17_#_29, e_gw1.7.1085.1,
e_gw1.4.568.1, e_gw1.1.1084.1, e_gw1.13.631.1, EuGene.0300010202, e_gw1.16.371.1, EuGene.1600010044, e_gw1.10.39.1, EuGene.0600010235, fgenesh1_pm.chr_3_#_190, fgenesh1_kg.chr_16_#_35_#_CBPU_CBPX_CBPY_1713_0_CBPU1221.g1, e_gw1.6.303.1, fgenesh1_pm.chr_5_#_240, EuGene.0200010097, EuGene.0500010088, gw1.5.1005.1, e_gw1.20.529.1, fgenesh1_pm.chr_5_#_83, EuGene.0400010226, fgenesh1_pm.chr_6_#_384, fgenesh1_pm.chr_20_#_76, e_gw1.2.36.1, EuGene.0600010169, fgenesh1_pm.chr_7_#_225, fgenesh1_pm.chr_6_#_99, EuGene.0700010003,
e_gw1.7.737.1, e_gw1.20.741.1, e_gw1.7.557.1, e_gw1.7.323.1, e_gw1.1.750.1, EuGene.2000010022, fgenesh1_pg.chr_9_#_250, EuGene.0100010177, fgenesh1_pm.chr_4_#_230, fgenesh1_pm.chr_11_#_291, e_gw1.4.699.1, gw1.11.536.1, fgenesh1_pm.chr_2_#_260, gw1.1.1026.1, e_gw1.12.218.1, e_gw1.8.173.1, EuGene.0100010553, fgenesh1_pm.chr_14_#_104, EuGene.0300010226, e_gw1.11.579.1, fgenesh1_pm.chr_4_#_137, gw1.16.119.1, EuGene.1200010332, EuGene.1100010092, gw1.5.1064.1,
e_gw1.9.1155.1, fgenesh1_pm.chr_14_#_211, gw1.12.686.1, EuGene.2000010207, fgenesh1_pm.chr_5_#_229, e_gw1.6.1062.1, EuGene.0700010434, e_gw1.17.439.1, fgenesh1_pg.chr_7_#_111, fgenesh1_pm.chr_4_#_326, EuGene.0300010214, e_gw1.13.607.1, e_gw1.9.465.1, gw1.11.264.1, fgenesh1_pm.chr_7_#_138, e_gw1.20.766.1, e_gw1.1.712.1, fgenesh1_pm.chr_12_#_213, e_gw1.7.93.1, fgenesh1_pm.chr_13_#_154, EuGene.0600010531, e_gw1.6.555.1, gw1.16.175.1, EuGene.0400010233, EuGene.0400010106,
e_gw1.11.583.1, e_gw1.5.540.1, fgenesh1_pm.chr_4_#_54, e_gw1.13.482.1, gw1.5.84.1, fgenesh1_pm.chr_6_#_228, EuGene.0300010201, EuGene.0200010430, gw1.20.560.1, fgenesh1_pm.chr_6_#_27, gw1.12.850.1, fgenesh1_pm.chr_14_#_79, EuGene.0300010222, fgenesh1_pm.chr_11_#_144, fgenesh1_pg.chr_16_#_155, gw1.9.104.1, gw1.8.696.1, e_gw1.7.611.1, fgenesh1_pg.chr_16_#_100, fgenesh1_pm.chr_19_#_14, EuGene.2000010107, fgenesh1_pm.chr_3_#_221, EuGene.0400010439, e_gw1.11.364.1, e_gw1.7.657.1,
fgenesh1_pm.chr_4_#_351, fgenesh1_pm.chr_16_#_46, e_gw1.16.92.1, gw1.13.694.1, EuGene.1900010129, gw1.16.527.1, gw1.11.521.1, e_gw1.9.523.1, gw1.8.144.1, EuGene.1400010331, fgenesh1_pm.chr_5_#_139, e_gw1.13.339.1, e_gw1.16.23.1, gw1.2.908.1, e_gw1.1.1460.1, fgenesh1_pm.chr_1_#_85, e_gw1.10.327.1, e_gw1.7.304.1, gw1.13.454.1, e_gw1.13.264.1, EuGene.0100010571, fgenesh1_pm.chr_6_#_424, gw1.12.122.1, gw1.9.536.1, e_gw1.8.475.1,
fgenesh1_pm.chr_4_#_208, gw1.20.249.1, e_gw1.13.489.1, e_gw1.11.421.1, fgenesh1_pm.chr_13_#_205, EuGene.0400010158, gw1.6.1705.1, e_gw1.1.231.1, e_gw1.13.426.1, fgenesh1_pm.chr_11_#_124, EuGene.1300010137, e_gw1.7.87.1, e_gw1.13.703.1, e_gw1.16.570.1, EuGene.0400010293, e_gw1.14.460.1, e_gw1.7.395.1, fgenesh1_pm.chr_6_#_284, e_gw1.3.593.1, gw1.1.1234.1, gw1.6.894.1, fgenesh1_pm.chr_3_#_127, EuGene.1200010057, e_gw1.6.744.1, gw1.8.732.1,
gw1.5.574.1, fgenesh1_pm.chr_19_#_69, fgenesh1_pm.chr_13_#_105, fgenesh1_pm.chr_8_#_257, gw1.4.49.1, e_gw1.6.240.1, fgenesh1_kg.chr_6_#_69_#_CBPU_CBPX_CBPY_1141_1, e_gw1.14.135.1

Regulon: fgenesh1_pm.chr_4_#_35 targets
